Organism: Pseudorhodoplanes sinuspersici RIPI110, genome GCF_002119765.1 (Alphaproteobacteria); 10 of 11 orthologous groups of one pathway present.

- IlvA, Threonine deaminase (COG1171; EC 4.3.1.19): CAK95_RS17965 (WP_086089153.1, 324 aa), CAK95_RS22390 (WP_086089937.1, 406 aa)
  L-threonine = 2-oxobutanoate + NH4(+)
- IlvB, Acetolactate synthase large subunit (COG0028; EC 2.2.1.6): CAK95_RS00790 (WP_086086096.1, 563 aa), CAK95_RS01125 (WP_245303928.1, 57 aa), CAK95_RS02235 (WP_183044321.1, 579 aa), CAK95_RS02705 (WP_086086426.1, 201 aa), CAK95_RS03895 (WP_086086740.1, 559 aa), CAK95_RS04805 (WP_086086904.1, 385 aa), CAK95_RS06240 (WP_157699555.1, 571 aa), CAK95_RS09385 (WP_086091307.1, 591 aa), CAK95_RS10095 (WP_245303697.1, 628 aa), CAK95_RS12750 (WP_086088255.1, 580 aa), CAK95_RS14675 (WP_086088579.1, 586 aa), CAK95_RS17685 (WP_086089102.1, 514 aa), CAK95_RS24730 (WP_183044215.1, 586 aa), CAK95_RS25690 (WP_183044183.1, 561 aa)
  2 pyruvate + H(+) = (2S)-2-acetolactate + CO2
- IlvH, Acetolactate synthase small subunit (COG0440; EC 2.2.1.6): CAK95_RS14680 (WP_198343721.1, 183 aa)
  2 pyruvate + H(+) = (2S)-2-acetolactate + CO2
- IlvC, Ketol-acid reductoisomerase (COG0059; EC 1.1.1.86): CAK95_RS14715 (WP_086091424.1, 339 aa)
  (1) (2R)-2,3-dihydroxy-3-methylbutanoate + NADP(+) = (2S)-2-acetolactate + NADPH + H(+). (2) (2R,3R)-2,3-dihydroxy-3-methylpentanoate + NADP(+) = (S)-2-ethyl-2-hydroxy-3-oxobutanoate + NADPH + H(+)
- IlvD, Dihydroxyacid dehydratase (COG0129; EC 4.2.1.9): CAK95_RS01860 (WP_086086279.1, 562 aa), CAK95_RS07050 (WP_245303654.1, 566 aa), CAK95_RS08225 (WP_086087476.1, 602 aa), CAK95_RS15780 (WP_086088767.1, 575 aa), CAK95_RS24025 (WP_086090210.1, 574 aa)
  (2R)-2,3-dihydroxy-3-methylbutanoate = 3-methyl-2-oxobutanoate + H2O
- LeuA, Isopropylmalate synthase (COG0119; EC 2.3.3.13): CAK95_RS14800 (WP_086091430.1, 519 aa), CAK95_RS17105 (WP_086088996.1, 312 aa), CAK95_RS20055 (WP_086089521.1, 531 aa)
  3-methyl-2-oxobutanoate + acetyl-CoA + H2O = (2S)-2-isopropylmalate + CoA + H(+)
- LeuC, 3-isopropylmalate dehydratase large subunit (COG0065; EC 4.2.1.33): CAK95_RS07680 (WP_086087382.1, 468 aa)
  (2R,3S)-3-isopropylmalate = (2S)-2-isopropylmalate
- LeuD, 3-isopropylmalate dehydratase small subunit (COG0066; EC 4.2.1.33): CAK95_RS07720 (WP_086087388.1, 201 aa)
  (2R,3S)-3-isopropylmalate = (2S)-2-isopropylmalate
- IlvE, Branched-chain amino acid aminotransferase (COG0115; EC 2.6.1.42): CAK95_RS01650 (WP_086086242.1, 295 aa), CAK95_RS23270 (WP_086090084.1, 285 aa)
  L-leucine + 2-oxoglutarate = 4-methyl-2-oxopentanoate + L-glutamate
- AspB, Alanine aminotransferase (COG0436; EC 2.6.1.2): CAK95_RS05580 (WP_086087031.1, 391 aa), CAK95_RS08215 (WP_086087474.1, 393 aa), CAK95_RS08590 (WP_086091286.1, 408 aa), CAK95_RS16395 (WP_086088875.1, 401 aa), CAK95_RS24785 (WP_086090345.1, 405 aa), CAK95_RS25225 (WP_086090422.1, 392 aa)
  L-alanine + 2-oxoglutarate = pyruvate + L-glutamate
Not found in this genome: TyrB (COG1448)

Pathway or system: Isoleucine, leucine, valine biosynthesis.
